Tetrahydrofolylpolyglutamate biosynthesis in Fusarium langsethiae

Class: Cofactor biosynthesis. Proteins placed by automatic annotation (unreviewed entries).

Member: tetrahydrofolate synthase (EC 6.3.2.17). Genes: FLAG1_07510 (A0A0M9ETT1), FLAG1_07509 (A0A0M9ETZ7)
  (6S)-5,6,7,8-tetrahydrofolyl-(gamma-L-Glu)(n) + L-glutamate + ATP = (6S)-5,6,7,8-tetrahydrofolyl-(gamma-L-Glu)(n+1) + ADP + phosphate + H(+) [RHEA:10580]
Other members. Genes: FLAG1_02453 (A0A0M9F2D0)
